L-lysine degradation via saccharopine pathway in Neogobius melanostomus

Class: Amino-acid degradation. Proteins placed by automatic annotation (unreviewed entries).

Sub-pathway: glutaryl-CoA from L-lysine
Step 1 of 6: saccharopine dehydrogenase (NADP(+), L-lysine-forming) (EC 1.5.1.8); saccharopine dehydrogenase (NAD(+), L-glutamate-forming) (EC 1.5.1.9). Genes: ENSNMLG00000002426.1 (A0A8C6SVD1)
  L-saccharopine + NADP(+) + H2O = L-lysine + 2-oxoglutarate + NADPH + H(+) [RHEA:19373]
  L-saccharopine + NAD(+) + H2O = (S)-2-amino-6-oxohexanoate + L-glutamate + NADH + H(+) [RHEA:24520]
Step 1 of 6: saccharopine dehydrogenase (NAD(+), L-glutamate-forming) (EC 1.5.1.9); saccharopine dehydrogenase (NADP(+), L-lysine-forming) (EC 1.5.1.8). Genes: ENSNMLG00000002426.1 (A0A8C6SMJ8)
  L-saccharopine + NAD(+) + H2O = (S)-2-amino-6-oxohexanoate + L-glutamate + NADH + H(+) [RHEA:24520]
  L-saccharopine + NADP(+) + H2O = L-lysine + 2-oxoglutarate + NADPH + H(+) [RHEA:19373]

Not placed at a step:
Other members. Genes: ENSNMLG00000001042.1 (A0A8C6S8B6), ENSNMLG00000002426.1 (A0A8C6SMA4), ENSNMLG00000011293.1 (A0A8C6T6Q3)
